One subsystem of Gut microbiome atlas model msp_1078, a genome-scale metabolic model of unclassified Clostridiales 6 (metagenomic species pangenome msp_1078): 9 reactions.
The model file names no subsystems; reactions are grouped by the subsystem or pathway that their identifiers have in BiGG, VMH, KEGG or MetaCyc, so a group may be only a fragment of its pathway.

- NADPH + NH3 + 2-Oxoglutarate + H+ → H2O + NADP + L-Glutamate in the cytosol. L-Glutamate:NADP+ oxidoreductase (deaminating) (EC 1.4.1.3, 1.4.1.4), no gene assigned.
- ATP + NH3 + L-Glutamate → ADP + Phosphate + L-Glutamine + H+ in the cytosol. L-Glutamate:ammonia ligase (ADP-forming) (EC 6.3.1.2), no gene assigned.
- L-Glutamine + D-fructose-6-phosphate → L-Glutamate + D-Glucosamine phosphate in the cytosol. L-Glutamine:D-fructose-6-phosphate aminotransferase (hexose (EC 2.6.1.16), no gene assigned.
- L-Glutamate + H+ → CO2 + GABA in the cytosol. L-Glutamate 1-carboxy-lyase (EC 4.1.1.15, 4.1.1.19), no gene assigned.
- 2-Oxoglutarate + GABA ⇌ L-Glutamate + 4-Oxobutanoate in the cytosol. 4-Aminobutanoate:2-oxoglutarate aminotransferase (EC 2.6.1.19), no gene assigned.
- 2-Oxoglutarate + L-Aspartate ⇌ L-Glutamate + Oxaloacetate in the cytosol. L-Aspartate:2-oxoglutarate aminotransferase (EC 2.6.1.1), no gene assigned.
- H2O + L-Asparagine → NH3 + L-Aspartate in the cytosol. L-Asparagine amidohydrolase (EC 3.5.1.1, 3.5.1.38), no gene assigned.
- ATP + L-Aspartate + Citrulline ⇌ PPi + AMP + L-Argininosuccinate in the cytosol. L-Citrulline:L-aspartate ligase (AMP-forming) (EC 6.3.4.5), no gene assigned.
- L-Argininosuccinate → L-Arginine + Fumarate in the cytosol. N-(L-Argininosuccinate) arginie-lyase (EC 4.3.2.1), no gene assigned.

Subsystem: Alanine, aspartate and glutamate metabolism